Protein ubiquitination in Cocos nucifera

Class: Protein modification. Proteins placed by automatic annotation (unreviewed entries).

Member: peptidylprolyl isomerase (EC 5.2.1.8). Genes: COCNU_13G007120 (A0A8K0ITH4)
  [protein]-peptidylproline (omega=180) = [protein]-peptidylproline (omega=0) [RHEA:16237]
Other members. Genes: COCNU_01G002010 (A0A8K0HSS1), COCNU_01G001830 (A0A8K0HTE5), COCNU_01G005000 (A0A8K0HTZ6), COCNU_01G006560 (A0A8K0HUF6), COCNU_01G008780 (A0A8K0HVL9), COCNU_01G009080 (A0A8K0HVN8), COCNU_01G019710 (A0A8K0HWP6), COCNU_01G020810 (A0A8K0HWY3), COCNU_02G000090 (A0A8K0HXC4), COCNU_01G018830 (A0A8K0HXE6), COCNU_01G018840 (A0A8K0HXF0), COCNU_01G021570 (A0A8K0HXP6), COCNU_02G002020 (A0A8K0HXW1), COCNU_02G002820 (A0A8K0HYP7), COCNU_02G012130 (A0A8K0HZB4), COCNU_02G010610 (A0A8K0I080), COCNU_02G014510 (A0A8K0I115), COCNU_03G001930 (A0A8K0I237), COCNU_03G003130 (A0A8K0I2B0), COCNU_03G013390 (A0A8K0I3L3), COCNU_03G011900 (A0A8K0I3X2), COCNU_04G003410 (A0A8K0I4X6), COCNU_04G001930 (A0A8K0I565), COCNU_04G004360 (A0A8K0I574), COCNU_04G003580 (A0A8K0I5G8), COCNU_04G003250 (A0A8K0I5H7), COCNU_04G002730 (A0A8K0I5Q1), COCNU_04G007070 (A0A8K0I5U8), COCNU_04G004790 (A0A8K0I6A4), COCNU_04G009880 (A0A8K0I6Q9), COCNU_04G009330 (A0A8K0I6Y6), COCNU_04G015110 (A0A8K0I709), COCNU_04G013000 (A0A8K0I7E9), COCNU_05G001240 (A0A8K0I7H2), COCNU_05G004030 (A0A8K0I8Y0), COCNU_05G009360 (A0A8K0I914), COCNU_05G003850 (A0A8K0I923), COCNU_05G008920 (A0A8K0I976), COCNU_05G010160 (A0A8K0I9B8), COCNU_06G005070 (A0A8K0IA93), COCNU_06G007070 (A0A8K0IAS4), COCNU_06G010930 (A0A8K0IBN3), COCNU_06G007760 (A0A8K0IBS1), COCNU_06G009760 (A0A8K0IC97), COCNU_06G017420 (A0A8K0ICP2), COCNU_06G020580 (A0A8K0ID84), COCNU_06G019920 (A0A8K0ID98), COCNU_06G019750 (A0A8K0IDA8), COCNU_07G007730 (A0A8K0IEN1), COCNU_07G003810 (A0A8K0IF09), COCNU_07G002000 (A0A8K0IF84), COCNU_07G005340 (A0A8K0IFA5), COCNU_07G012380 (A0A8K0IFI9), COCNU_07G004100 (A0A8K0IFL5), COCNU_07G014420 (A0A8K0IG44), COCNU_08G008850 (A0A8K0IHW4), COCNU_08G008840 (A0A8K0II91), COCNU_08G010440 (A0A8K0IIB7), COCNU_08G008830 (A0A8K0IIT9), COCNU_08G011920 (A0A8K0IJ13), COCNU_08G005520 (A0A8K0IJ28), COCNU_09G004470 (A0A8K0IK78), COCNU_09G006680 (A0A8K0IKA2), COCNU_09G004490 (A0A8K0IKC5), COCNU_09G005270 (A0A8K0IKI8), COCNU_09G008700 (A0A8K0IKK4), COCNU_10G002640 (A0A8K0ILA2), COCNU_10G000960 (A0A8K0ILH6), COCNU_10G001980 (A0A8K0ILN6), COCNU_10G006080 (A0A8K0IMH4), COCNU_10G002020 (A0A8K0IMT7), COCNU_10G008580 (A0A8K0IMU6), COCNU_10G002170 (A0A8K0IMU9), COCNU_10G009960 (A0A8K0IN81), COCNU_11G000520 (A0A8K0ING3), COCNU_11G002350 (A0A8K0IP05), COCNU_10G009070 (A0A8K0IP46), COCNU_11G009020 (A0A8K0IPU8), COCNU_11G012840 (A0A8K0IQ06), COCNU_11G012080 (A0A8K0IQ82), COCNU_11G011270 (A0A8K0IQB0), COCNU_11G011420 (A0A8K0IQB2), COCNU_12G000540 (A0A8K0IQR1), COCNU_12G003940 (A0A8K0IR23), COCNU_12G006100 (A0A8K0IRE0), COCNU_12G004580 (A0A8K0IS22), COCNU_12G007110 (A0A8K0ISD6), COCNU_13G003710 (A0A8K0IT20), COCNU_13G003130 (A0A8K0IT71), COCNU_13G008380 (A0A8K0IU66), COCNU_14G003300 (A0A8K0IUE7), COCNU_14G006430 (A0A8K0IV56), COCNU_14G006940 (A0A8K0IV99), COCNU_14G008740 (A0A8K0IVM3), COCNU_14G010040 (A0A8K0IVM4), COCNU_14G009570 (A0A8K0IVP5), COCNU_14G008730 (A0A8K0IVS2), COCNU_15G001160 (A0A8K0IWF7), COCNU_15G001300 (A0A8K0IWF8), COCNU_15G001290 (A0A8K0IWM6), COCNU_15G003400 (A0A8K0IWU8), COCNU_15G001170 (A0A8K0IX77), COCNU_15G004500 (A0A8K0IXB0), COCNU_15G005780 (A0A8K0IXD8), COCNU_16G001660 (A0A8K0IY16), COCNU_15G006120 (A0A8K0IY73), COCNU_16G007740 (A0A8K0IYT0), COCNU_16G006260 (A0A8K0IZX1), COCNU_01G006310 (A0A8K0MUC4), COCNU_01G003740 (A0A8K0MUH3), COCNU_01G009590 (A0A8K0MV30), COCNU_01G020700 (A0A8K0MVK4), COCNU_01G018760 (A0A8K0MVS0), COCNU_02G004090 (A0A8K0MW93), COCNU_02G000920 (A0A8K0MWF6), COCNU_02G010360 (A0A8K0MX53), COCNU_02G015180 (A0A8K0MX62), COCNU_02G012920 (A0A8K0MXN6), COCNU_02G017600 (A0A8K0MXS8), COCNU_03G003470 (A0A8K0MY61), COCNU_03G007380 (A0A8K0MYQ1), COCNU_03G009890 (A0A8K0MYV2), COCNU_03G013960 (A0A8K0MYV8), COCNU_03G009330 (A0A8K0MYW1), COCNU_03G010220 (A0A8K0MYW2), COCNU_03G011420 (A0A8K0MZ10), COCNU_03G007200 (A0A8K0MZ43), COCNU_03G013970 (A0A8K0MZ93), COCNU_03G016500 (A0A8K0N004), COCNU_04G007390 (A0A8K0N076), COCNU_04G015980 (A0A8K0N122), COCNU_05G003010 (A0A8K0N135), COCNU_05G000470 (A0A8K0N183), COCNU_05G002880 (A0A8K0N1B9), COCNU_04G015200 (A0A8K0N1E7), COCNU_05G005430 (A0A8K0N1L4), COCNU_05G002100 (A0A8K0N1P6), COCNU_06G019120 (A0A8K0N3J8), COCNU_06G017940 (A0A8K0N3V4), COCNU_07G001300 (A0A8K0N457), COCNU_07G002980 (A0A8K0N4K1), COCNU_07G011370 (A0A8K0N4S4), COCNU_08G000790 (A0A8K0N593), COCNU_08G009490 (A0A8K0N610), COCNU_08G005570 (A0A8K0N650), COCNU_08G011140 (A0A8K0N659), COCNU_08G010110 (A0A8K0N6N3), COCNU_08G009800 (A0A8K0N6Q5), COCNU_09G001680 (A0A8K0N6X5), COCNU_09G002320 (A0A8K0N748), COCNU_09G001690 (A0A8K0N7I0), COCNU_09G006360 (A0A8K0N7I9), COCNU_09G002740 (A0A8K0N7L3), COCNU_10G001800 (A0A8K0N819), COCNU_11G004340 (A0A8K0N9B5), COCNU_11G008660 (A0A8K0N9I4), COCNU_11G003870 (A0A8K0N9S2), COCNU_13G005110 (A0A8K0NAV3), COCNU_13G006760 (A0A8K0NB14), COCNU_13G003440 (A0A8K0NB43), COCNU_13G006030 (A0A8K0NBK9), COCNU_13G006600 (A0A8K0NC90), COCNU_14G010130 (A0A8K0NDD8), COCNU_16G003510 (A0A8K0NDZ5), COCNU_16G007970 (A0A8K0NE80), COCNU_16G003780 (A0A8K0NFI9)
